Glycolysis in Sphingomonas endophytica

Class: Carbohydrate degradation. Proteins placed by automatic annotation (unreviewed entries).

Sub-pathway: D-glyceraldehyde 3-phosphate and glycerone phosphate from D-glucose
Step 2 of 4: glucose-6-phosphate isomerase (EC 5.3.1.9). Genes: pgi (NS334_01535, A0A147I9Q0)
  alpha-D-glucose 6-phosphate = beta-D-fructose 6-phosphate [RHEA:11816]

Sub-pathway: D-glyceraldehyde 3-phosphate from glycerone phosphate
Step 1 of 1: triose-phosphate isomerase (EC 5.3.1.1). Genes: tpiA (NS334_01455, A0A147I9X5), NS334_00180 (A0A147IA36)
  D-glyceraldehyde 3-phosphate = dihydroxyacetone phosphate [RHEA:18585]

Sub-pathway: pyruvate from D-glyceraldehyde 3-phosphate
Step 2 of 5: phosphoglycerate kinase (EC 2.7.2.3). Genes: pgk (NS334_00075, A0A147I9Y5)
  (2R)-3-phosphoglycerate + ATP = (2R)-3-phospho-glyceroyl phosphate + ADP [RHEA:14801]
Step 3 of 5: phosphoglycerate mutase (2,3-diphosphoglycerate-dependent) (EC 5.4.2.11); phosphoglycerate mutase (2,3-diphosphoglycerate-independent) (EC 5.4.2.12). Genes: gpmA (NS334_07910, A0A147I4B4)
  (2R)-2-phosphoglycerate = (2R)-3-phosphoglycerate [RHEA:15901]
Step 4 of 5: phosphopyruvate hydratase (EC 4.2.1.11). Genes: eno (NS334_13485, A0A147HYI9)
  (2R)-2-phosphoglycerate = phosphoenolpyruvate + H2O [RHEA:10164]
